Cell wall organisation > pectin > rhamnogalacturonan I > biosynthesis > beta-1,4-galactosyltransferase
Salvia bowleyana, MapMan bin assignment (PLAZA 5.0)

Identifier: 21.3.2.1.3
Parent bin: Cell wall organisation > pectin > rhamnogalacturonan I > biosynthesis

Genes assigned to this bin (2):
- SalBow7G2352
- SalBow8G0237
